Organism: Setaria italica
Source: SetariaCyc table of 20230103 (computationally predicted pathway/genome database)

Reactions in order:
1. L-glutamine + 2-oxoglutarate + NADH + H+ => 2 L-glutamate + NAD+ (EC 1.4.1.14)
   enzyme: glutamate synthase, encoded by Seita.3G153400, Seita.3G153200, Seita.5G272500

Genes (3): Seita.3G153400, Seita.3G153200, Seita.5G272500

The pathway described above is: L-glutamate biosynthesis IV

Identifier: GLUGLNSYN-PWY
Synonyms: L-glutamate biosynthesis from L-glutamine
Pathway class: L-glutamate Biosynthesis
Part of: ammonia assimilation cycle I
Linked pathways: L-glutamine -> L-glutamine biosynthesis I
Evidence in the reference record: author statement, computational

Summary (from the reference record of this pathway):
Glutamate synthase (glutamine-oxoglutarate aminotransferase, GOGAT) is an important enzyme involved in ammonia (nitrogen) assimilation. Arabidopsis, like many other plants, has both NADH-dependent and Ferredoxin-dependent GOGAT (Fd-GOGAT). The ferredoxin-dependent GOGAT is the predominant form found in Arabidopsis (glutamate biosynthesis V).
